L-tryptophan biosynthesis in Escherichia coli S88

Class: Amino-acid biosynthesis. Proteins placed by automatic annotation (unreviewed entries).

Sub-pathway: L-tryptophan from chorismate
Step 1 of 5: anthranilate synthase (EC 4.1.3.27). Genes: trpE (ECS88_1399, B7ML80)
  chorismate + L-glutamine = anthranilate + pyruvate + L-glutamate + H(+) [RHEA:21732]
Step 2 of 5: anthranilate phosphoribosyltransferase (EC 2.4.2.18); anthranilate synthase (EC 4.1.3.27). Genes: trpD (ECS88_1398, B7ML79)
  N-(5-phospho-beta-D-ribosyl)anthranilate + diphosphate = 5-phospho-alpha-D-ribose 1-diphosphate + anthranilate [RHEA:11768]
  chorismate + L-glutamine = anthranilate + pyruvate + L-glutamate + H(+) [RHEA:21732]
Step 4 of 5: indole-3-glycerol-phosphate synthase (EC 4.1.1.48); phosphoribosylanthranilate isomerase (EC 5.3.1.24). Genes: trpC (ECS88_1397, B7ML78)
  1-(2-carboxyphenylamino)-1-deoxy-D-ribulose 5-phosphate + H(+) = (1S,2R)-1-C-(indol-3-yl)glycerol 3-phosphate + CO2 + H2O [RHEA:23476]
  N-(5-phospho-beta-D-ribosyl)anthranilate = 1-(2-carboxyphenylamino)-1-deoxy-D-ribulose 5-phosphate [RHEA:21540]
